Target: Cnot1
Organism: Mus musculus (translated from human by orthology)
Identifier: Q6ZQ08
Protein name: CCR4-NOT transcription complex subunit 1

Regulation collected from pathway and interaction resources:
- Binding partners, no direction known: Cnot11 [HINT, IntAct; PMID 23232451, 26496610, 33961781, 36586408, 37460791]; Cnot2 [HINT, HPRD, IntAct, Lit-BM-17, MPPI, SPIKE; PMID 10637334, 16778766, 24121232, 26496610, 26968986, 11805826]; Cnot4 [BioGRID, HINT, HPRD, Lit-BM-17, MPPI; PMID 29802328, 10637334, 11823428, 30692204]; Cnot6 [HINT, IntAct; PMID 17452450, 22977175, 26496610]; Cnot7 [HINT, IntAct; PMID 21278420, 22977175, 26496610, 33961781, 34923703]; Cnot8 [HINT, HPRD, IntAct, Lit-BM-17, MPPI, SPIKE; PMID 10637334, 16778766, 17353931, 22977175, 26496610]; Cnot9 [HINT, Lit-BM-17; PMID 24768538, 24768540, 26496610, 29255063]; Ddx6 [HINT, Lit-BM-17; PMID 24768538, 24768540, 26489469]; Nanos1 [ELM, HINT, LMPID, Lit-BM-17; PMID 24736845, 33961781]; Nanos2 [ELM, HINT, LMPID; PMID 24736845, 33961781]; Nanos3 [ELM, LMPID; PMID 24736845]; Rxra [HPRD, SPIKE; PMID 16778766]; Thrb [HPRD, SPIKE; PMID 16778766]; Tob1 [HINT, IntAct, SPIKE; PMID 18377426, 26496610, 33961781]; Zfp36 [DIP, HINT, IntAct; PMID 23644599]